Timm22
Organism: Rattus norvegicus (translated from human by orthology)
Evidence: text mining, prediction, high-throughput screens or automatic expansion of pathway diagrams; not curated as such by hand
Identifier: Q9JKW1
Protein name: Mitochondrial import inner membrane translocase subunit Tim22

Text-mined or predicted regulation:
- Transcription factors without a cited paper, each regulates transcription of Timm22: A0A8I5ZMQ8 [ENCODE-proximal, PAZAR, DoRothEA confidence D]; A6JMJ5 [ReMap, DoRothEA confidence D]; E2f4 [ARACNe-GTEx, PAZAR, DoRothEA confidence D]; Esr1, Ets1, Foxp1, Gata2, Mitf [PAZAR, DoRothEA confidence D]; Nr3c1, Taf1, Yy1 [ENCODE-proximal]